Organism: Heterorhabditis bacteriophora. Proteins placed by automatic annotation (unreviewed entries).

Sub-pathway: D-ribulose 5-phosphate from D-glucose 6-phosphate (oxidative stage)
Step 2 of 3: 6-phosphogluconolactonase (EC 3.1.1.31). Genes: A0A1I7XGE6
  6-phospho-D-glucono-1,5-lactone + H2O = 6-phospho-D-gluconate + H(+) [RHEA:12556]
Step 3 of 3: phosphogluconate dehydrogenase (NADP(+)-dependent, decarboxylating) (EC 1.1.1.44). Genes: A0A1I7XDL7, A0A1I7XE51
  6-phospho-D-gluconate + NADP(+) = D-ribulose 5-phosphate + CO2 + NADPH [RHEA:10116]

Not placed at a step:
Other members. Genes: A0A1I7WY96, A0A1I7X049

Pathway: pentose phosphate pathway (carbohydrate degradation) in Heterorhabditis bacteriophora.
